# Protein biosynthesis > ribosome biogenesis > small ribosomal subunit (SSU) > SSU processome > pre-40S ribosomal subunit nuclear assembly > assembly factor (FAP7)

Organism: Allium sativum
Source: MapMan bin assignment (PLAZA 5.0)

Genes assigned to this bin (1):
- Asa5G05270

Identifier: 17.1.3.2.1.15
Parent bin: Protein biosynthesis > ribosome biogenesis > small ribosomal subunit (SSU) > SSU processome > pre-40S ribosomal subunit nuclear assembly
